A KEGG organism pathway
Organism: Gemmatimonas phototrophica (Prokaryotes > Bacteria > Gemmatimonadota > Gemmatimonas)
Derived from the reference map by orthology, which does not show that the pathway is active here.
Only part of this genome's gene assignments is listed here.

Reactions
* Daidzin => Daidzein. Daidzin + H2O <=> Daidzein + beta-D-Glucose (R13051, EC 3.2.1.21). Catalysed by beta-glucosidase: GEMMAAP_12450, GEMMAAP_12695, GEMMAAP_12700.
* Genistin => Genistein. Genistin + H2O <=> Genistein + beta-D-Glucose (R13052, EC 3.2.1.21). Catalysed by beta-glucosidase: GEMMAAP_12450, GEMMAAP_12695, GEMMAAP_12700.
* Isoquercitrin => Quercetin. Isoquercitrin + H2O <=> Quercetin + beta-D-Glucose (R13065, EC 3.2.1.21). Catalysed by beta-glucosidase: GEMMAAP_12450, GEMMAAP_12695, GEMMAAP_12700.
* Naringenin 7-O-beta-D-glucoside => Naringenin. Naringenin 7-O-beta-D-glucoside + H2O <=> Naringenin + beta-D-Glucose (R13081, EC 3.2.1.21). Catalysed by beta-glucosidase: GEMMAAP_12450, GEMMAAP_12695, GEMMAAP_12700.

This pathway is Degradation of flavonoids - Gemmatimonas phototrophica.
KEGG pathway gph00946
Class: Metabolism > Biosynthesis of other secondary metabolites

Flavonoids are polyphenolic compounds with the C6-C3-C6 skeleton structure. Natural flavonoids, including their O-glycoside and C-glycoside forms, are synthesized as plant secondary metabolites and thus ubiquitously found in foods of plant origin. Because of the potential health benefits of dietary flavonoids, there has been much interest in characterizing the involvement of gut microbiome and identifying key metabolites and their interactions. For example, equol metabolized from soy products is known to have estrogenic activity.
